Menaquinone biosynthesis in Aliikangiella marina

Class: Quinol/quinone metabolism. Proteins placed by automatic annotation (unreviewed entries).

Sub-pathway: menaquinol from 1,4-dihydroxy-2-naphthoate
Step 2 of 2: demethylmenaquinone methyltransferase (EC 2.1.1.163); 2-methoxy-6-polyprenyl-1,4-benzoquinol methylase (EC 2.1.1.201). Genes: ubiE (FLL45_06765, A0A545TBR2)
  a 2-demethylmenaquinol + S-adenosyl-L-methionine = a menaquinol + S-adenosyl-L-homocysteine + H(+) [RHEA:42640]
  a 2-methoxy-6-(all-trans-polyprenyl)benzene-1,4-diol + S-adenosyl-L-methionine = a 5-methoxy-2-methyl-3-(all-trans-polyprenyl)benzene-1,4-diol + S-adenosyl-L-homocysteine + H(+) [RHEA:28286]
